UDP-N-acetyl-alpha-D-glucosamine biosynthesis in Ezakiella coagulans

Class: Nucleotide-sugar biosynthesis. Proteins placed by automatic annotation (unreviewed entries).

Sub-pathway: UDP-N-acetyl-alpha-D-glucosamine from N-acetyl-alpha-D-glucosamine 1-phosphate
Step 1 of 1: UDP-N-acetylglucosamine diphosphorylase (EC 2.7.7.23); glucosamine-1-phosphate N-acetyltransferase (EC 2.3.1.157). Genes: glmU (C7381_10431, A0A2U1E3K6)
  N-acetyl-alpha-D-glucosamine 1-phosphate + UTP + H(+) = UDP-N-acetyl-alpha-D-glucosamine + diphosphate [RHEA:13509]
  alpha-D-glucosamine 1-phosphate + acetyl-CoA = N-acetyl-alpha-D-glucosamine 1-phosphate + CoA + H(+) [RHEA:13725]
